MapMan bin: External stimuli response > symbiont > lipid biosynthesis > glycerol-3-phosphate acyl transferase (RAM2)
Species: Lactuca sativa
Database: MapMan bin assignment (PLAZA 5.0)
Identifier: 26.10.3.2
Parent bin: External stimuli response > symbiont > lipid biosynthesis

Genes assigned to this bin (2):
- Lsat_1_v5_gn_4_180521
- Lsat_1_v5_gn_8_160821
